Myo-inositol biosynthesis in Dasyornis broadbenti

Class: Polyol metabolism. Proteins placed by automatic annotation (unreviewed entries).

Sub-pathway: myo-inositol from D-glucose 6-phosphate
Step 2 of 2: inositol-phosphate phosphatase (EC 3.1.3.25). Genes: Impa2 (DASBRO_R13954, A0A7K6IFF8)
  a myo-inositol phosphate + H2O = myo-inositol + phosphate [RHEA:24056]

Not placed at a step:
Other members. Genes: Impa1 (DASBRO_R13065, A0A7K6HNK9)
